Protein homeostasis > protein quality control > ER Quality Control (ERQC) machinery > calnexin/calreticulin chaperone system > CNX-CRT cycle > lectin chaperone (CNX)
Zoysia japonica ssp. nagirizaki, MapMan bin assignment (PLAZA 5.0)

Identifier: 19.1.1.1.1.1
Parent bin: Protein homeostasis > protein quality control > ER Quality Control (ERQC) machinery > calnexin/calreticulin chaperone system > CNX-CRT cycle

Genes assigned to this bin (1):
- Zjn_sc00090.1.g00040.1.sm.mkhc
